Gut microbiome atlas model msp_0830: Alanine, aspartate and glutamate metabolism
Organism: unclassified Rhodospirillaceae (metagenomic species pangenome msp_0830)
5 reactions.
The model file names no subsystems; reactions are grouped by the subsystem or pathway that their identifiers have in BiGG, VMH, KEGG or MetaCyc, so a group may be only a fragment of its pathway.

1. L-Glutamate:NADP+ oxidoreductase (transaminating) (rxn00085), EC 1.4.1.13
   NADPH + 2-Oxoglutarate + L-Glutamine + H+ -> NADP + 2 L-Glutamate  (cytosol)

2. L-Alanine:2-oxoglutarate aminotransferase (rxn00191), EC 2.6.1.2
   2-Oxoglutarate + L-Alanine <-> Pyruvate + L-Glutamate  (cytosol)

3. L-Glutamate:NADP+ oxidoreductase (deaminating) (rxn00184), EC 1.4.1.3, 1.4.1.4
   NADPH + NH3 + 2-Oxoglutarate + H+ -> H2O + NADP + L-Glutamate  (cytosol)

4. L-Glutamine:D-fructose-6-phosphate aminotransferase (hexose (rxn00555), EC 2.6.1.16
   L-Glutamine + D-fructose-6-phosphate -> L-Glutamate + D-Glucosamine phosphate  (cytosol)

5. N-(L-Argininosuccinate) arginie-lyase (rxn00802), EC 4.3.2.1
   L-Argininosuccinate -> L-Arginine + Fumarate  (cytosol)